DNA replication in Nakamurella flava

Class: Genetic information processing. Proteins placed by automatic annotation (unreviewed entries).

Member: ribonucleoside-diphosphate reductase (EC 1.17.4.1). Genes: FDO65_15805 (A0A4U6QFB0), FDO65_15810 (A0A4V6CVU9)
  a 2'-deoxyribonucleoside 5'-diphosphate + [thioredoxin]-disulfide + H2O = a ribonucleoside 5'-diphosphate + [thioredoxin]-dithiol [RHEA:23252]
